# Protein modification > phosphorylation > CMGC protein kinase superfamily > protein kinase (SRPK)

Organism: Solanum tuberosum
Source: MapMan bin assignment (PLAZA 5.0)

Genes assigned to this bin (5):
LOC102596093, LOC102601887, LOC102588730, LOC102590044, LOC102601097

Identifier: 18.4.3.5
Parent bin: Protein modification > phosphorylation > CMGC protein kinase superfamily
